One subsystem of EMBL GEMs Stenotrophomonas nitritireducens 2001, a genome-scale metabolic model of Stenotrophomonas nitritireducens 2001: 22 reactions and 42 genes.
The model file names no subsystems; reactions are grouped by the subsystem or pathway that their identifiers have in BiGG, VMH, KEGG or MetaCyc, so a group may be only a fragment of its pathway.

reaction | equation | compartment | EC | gene rule | PMID
ATP synthase (four protons for one ATP) (periplasm) | ADP [cytosol] + Phosphate [cytosol] + 4 H+ [periplasm] -> ATP [cytosol] + 3 H+ [cytosol] + H2O [cytosol] | several | 3.6.3.14 | WP_054661978.1 and WP_057626863.1 and WP_057626865.1 and WP_062167007.1 and WP_062167008.1 and WP_062167009.1 and WP_062167010.1 and WP_065868063.1 | -
Cytochrome oxidase bd (ubiquinol-8: 2 protons) | 2 H+ [cytosol] + 0.5 O2 [cytosol] + Ubiquinol-8 [cytosol] -> H2O [cytosol] + Ubiquinone-8 [cytosol] + 2 H+ [extracellular space] | several | - | WP_062166291.1 and WP_062166292.1 | -
Cytochrome oxidase bd (ubiquinol-8: 2 protons) (periplasm) | 2 H+ [cytosol] + 0.5 O2 [cytosol] + Ubiquinol-8 [cytosol] -> H2O [cytosol] + Ubiquinone-8 [cytosol] + 2 H+ [periplasm] | several | - | (WP_062166291.1 and WP_062166292.1) or (WP_062170564.1 and WP_062170566.1) | -
Cytochrome oxidase bo3 (ubiquinol-8: 2.5 protons) | 2.5 H+ [cytosol] + 0.5 O2 [cytosol] + Ubiquinol-8 [cytosol] -> H2O [cytosol] + Ubiquinone-8 [cytosol] + 2.5 H+ [extracellular space] | several | - | WP_057629696.1 and WP_062166537.1 and WP_062169661.1 and WP_062169664.1 | -
Cytochrome oxidase bo3 (ubiquinol-8: 4 protons) (periplasm) | 4 H+ [cytosol] + 0.5 O2 [cytosol] + Ubiquinol-8 [cytosol] -> H2O [cytosol] + Ubiquinone-8 [cytosol] + 4 H+ [periplasm] | several | - | (WP_057627619.1 and WP_057629696.1 and WP_062169661.1 and WP_062169664.1) or (WP_057629696.1 and WP_062166537.1 and WP_062169661.1 and WP_062169664.1) | -
Glucose dehydrogenase (ubiquinone-8 as acceptor) | Ubiquinone-8 [cytosol] + D-Glucose [extracellular space] + H2O [extracellular space] -> Ubiquinol-8 [cytosol] + D-Gluconate [extracellular space] + H+ [extracellular space] | several | - | WP_062170251.1 | -
Glucose dehydrogenase (ubiquinone-8 as acceptor) (periplasm) | Ubiquinone-8 [cytosol] + D-Glucose [periplasm] + H2O [periplasm] -> Ubiquinol-8 [cytosol] + D-Gluconate [periplasm] + H+ [periplasm] | several | - | WP_062170251.1 or WP_062170338.1 | -
D-lactate dehydrogenase | D-Lactate + Ubiquinone-8 -> Pyruvate + Ubiquinol-8 | cytosol | - | WP_062170481.1 | -
L-Lactate dehydrogenase (ubiquinone) | L-Lactate + Ubiquinone-8 -> Pyruvate + Ubiquinol-8 | cytosol | 1.1.2.3 | WP_062170483.1 | -
NADH dehydrogenase (ubiquinone-8 ) | H+ + NADH + Ubiquinone-8 -> NAD+ + Ubiquinol-8 | cytosol | - | WP_062166008.1 or WP_062171521.1 | -
NADH dehydrogenase (demethylmenaquinone-8 & 0 protons) | 2-Demethylmenaquinone 8 + H+ + NADH -> 2-Demethylmenaquinol 8 + NAD+ | cytosol | - | WP_062166008.1 | -
NADPH Quinone Reductase (Ubiquinone-8) | H+ + NADPH + Ubiquinone-8 -> NADP+ + Ubiquinol-8 | cytosol | - | WP_062166954.1 | -
NAD transhydrogenase | NAD+ + NADPH -> NADH + NADP+ | cytosol | 1.6.1.3 | WP_057628719.1 and WP_062169099.1 and WP_062169107.1 | -
QRr | H+ + NADPH + Ubiquinone -> NADP+ + Ubiquinol | cytosol | - | WP_082746687.1 | -
Thioredoxin reductase (NADPH) | H+ + NADPH + Oxidized thioredoxin -> NADP+ + Reduced thioredoxin | cytosol | 1.8.1.9 | WP_054658158.1 or WP_062167524.1 or WP_062168298.1 or WP_062169125.1 or WP_062171494.1 or (WP_054658158.1 and WP_057628040.1) or (WP_054658158.1 and WP_062168298.1) | -
CYO1a | 2 H+ [cytosol] + 2 Ferricytochrome c [cytosol] + Ubiquinol [cytosol] -> 2 H+ [extracellular space] + 2 Ferrocytochrome c C42H53FeN8O6S2 [cytosol] + Ubiquinone [cytosol] | several | - | - | -
CYO1b | 0.5 O2 + 2 Ferrocytochrome c C42H53FeN8O6S2 -> H2O + 2 Ferricytochrome c | cytosol | - | WP_062170361.1 and WP_062170363.1 and WP_062170365.1 and WP_062170368.1 | -
CYO1 KT | 2 H+ [cytosol] + Ubiquinol-8 [cytosol] + 2 Ferricytochrome c [cytosol] -> Ubiquinone-8 [cytosol] + 2 H+ [periplasm] + 2 Ferrocytochrome c C42H53FeN8O6S2 [cytosol] | several | - | WP_057629370.1 and WP_062166377.1 and WP_062166378.1 | -
Cytochrome oxidase bd (menaquinol-8: 2 protons) (periplasm) | 2 H+ [cytosol] + Menaquinol 8 [cytosol] + 0.5 O2 [cytosol] -> H2O [cytosol] + Menaquinone 8 [cytosol] + 2 H+ [periplasm] | several | - | WP_062166291.1 and WP_062166292.1 | -
L-Lactate dehydrogenase (menaquinone) | L-Lactate + Menaquinone 8 -> Menaquinol 8 + Pyruvate | cytosol | 1.1.2.3 | WP_062170483.1 | -
NADH dehydrogenase (menaquinone-8 & 0 protons) | H+ + Menaquinone 8 + NADH -> Menaquinol 8 + NAD+ | cytosol | - | WP_062166008.1 or WP_062169076.1 | -
NADPH Quinone Reductase (Menaquinone-8) | H+ + Menaquinone 8 + NADPH -> Menaquinol 8 + NADP+ | cytosol | - | WP_062169076.1 | -

Genes: WP_054661978.1, WP_057626863.1, WP_057626865.1, WP_062167007.1, WP_062167008.1, WP_062167009.1, WP_062167010.1, WP_065868063.1, WP_062170361.1, WP_062170363.1, WP_062170365.1, WP_062170368.1, WP_057629370.1, WP_062166377.1, WP_062166378.1, WP_062166291.1, WP_062166292.1, WP_062170564.1, WP_062170566.1, WP_057629696.1, WP_062166537.1, WP_062169661.1, WP_062169664.1, WP_057627619.1, WP_062170251.1, WP_062170338.1, WP_062170481.1, WP_062170483.1, WP_062166008.1, WP_062169076.1, WP_062171521.1, WP_062166954.1, WP_057628719.1, WP_062169099.1, WP_062169107.1, WP_082746687.1, WP_054658158.1, WP_062167524.1, WP_062168298.1, WP_062169125.1, WP_062171494.1, WP_057628040.1

Subsystem: Oxidative Phosphorylation